One subsystem of EMBL GEMs Nitratireductor basaltis RR3 28, a genome-scale metabolic model of Nitratireductor basaltis RR3 28: 6 reactions and 2 genes.
The model file names no subsystems; reactions are grouped by the subsystem or pathway that their identifiers have in BiGG, VMH, KEGG or MetaCyc, so a group may be only a fragment of its pathway.

1. Acetyl CoA C acyltransferase  decanoyl CoA, EC 2.3.1.16
   Acetyl-CoA + Decanoyl CoA <=> 3-Oxododecanoyl-CoA + CoA  (cytosol)

2. Acetyl CoA C acyltransferase  dodecanoyl CoA
   Acetyl-CoA + Dodecanoyl CoA n C120CoA <=> 3-Oxotetradecanoyl-CoA + CoA  (cytosol)

3. Acyl CoA dehydrogenase  2 methylbutnoyl CoA, EC 1.3.99.2
   O2 + 2 2-Methylbutanoyl-CoA => 2 H2O + 2 Trans-2-Methylbut-2-enoyl-CoA  (cytosol)
   Genes: WP_075997609.1

4. Acyl CoA dehydrogenase  decanoyl CoA, EC 1.1.1, 1.3.99.3
   NAD+ + Decanoyl CoA <=> Trans-Dec-2-enoyl-CoA + H+ + NADH  (cytosol)
   Genes: WP_075997609.1

5. Acyl CoA dehydrogenase  dodecanoyl CoA
   NAD+ + Dodecanoyl CoA n C120CoA <=> H+ + NADH + Trans Dodec 2 enoyl CoA  (cytosol)
   Genes: WP_075997609.1

6. 3 hydroxyacyl CoA dehydrogenase
   NAD+ + 3-Hydroxy-2-methylpropanoate => H+ + NADH + S Methylmalonate semialdehyde  (cytosol)
   Genes: WP_083649484.1

Subsystem: Lipids